# Glycine, serine and threonine metabolism - Algihabitans albus
KEGG pathway aalu00260
Organism: Algihabitans albus (Prokaryotes > Bacteria > Alphaproteobacteria > Algihabitans)
The steps and any description are KEGG's general ones. This genome's genes are matched to them by orthology.
Only part of this genome's gene assignments is listed here.
Class: Metabolism > Amino acid metabolism

Threonine biosynthesis, aspartate => homoserine => threonine (module M00018, complete in this genome)
1. L-Aspartate => 4-Phospho-L-aspartate. ATP + L-Aspartate <=> ADP + 4-Phospho-L-aspartate (R00480, EC 2.7.2.4). Catalysed by aspartate kinase: ABWI00_20180.
2. 4-Phospho-L-aspartate => L-Aspartate 4-semialdehyde. L-Aspartate 4-semialdehyde + Orthophosphate + NADP+ <=> 4-Phospho-L-aspartate + NADPH + H+ (R02291, EC 1.2.1.11). Catalysed by aspartate-semialdehyde dehydrogenase: ABWI00_15950.
3. L-Aspartate 4-semialdehyde <=> L-Homoserine. L-Homoserine + NAD+ <=> L-Aspartate 4-semialdehyde + NADH + H+ (R01773, EC 1.1.1.3). Catalysed by homoserine dehydrogenase: ABWI00_04185. Alternatively: L-Homoserine + NADP+ <=> L-Aspartate 4-semialdehyde + NADPH + H+ (R01775, EC 1.1.1.3). Catalysed by homoserine dehydrogenase: ABWI00_04185.
4. L-Homoserine => O-Phospho-L-homoserine. ATP + L-Homoserine <=> ADP + O-Phospho-L-homoserine (R01771, EC 2.7.1.39). Catalysed by homoserine kinase type II: ABWI00_19470.
5. O-Phospho-L-homoserine => L-Threonine. O-Phospho-L-homoserine + H2O <=> L-Threonine + Orthophosphate (R01466, EC 4.2.3.1). Catalysed by threonine synthase: thrC (ABWI00_14725).

Serine biosynthesis, glycerate-3P => serine (module M00020, complete in this genome)
1. 3-Phospho-D-glycerate <=> 3-Phosphonooxypyruvate. 3-Phospho-D-glycerate + NAD+ <=> 3-Phosphonooxypyruvate + NADH + H+ (R01513, EC 1.1.1.95). Catalysed by D-3-phosphoglycerate dehydrogenase / 2-oxoglutarate reductase: ABWI00_10680, ABWI00_10815, serA (ABWI00_11030), ABWI00_20250.
2. 3-Phosphonooxypyruvate <=> O-Phospho-L-serine. O-Phospho-L-serine + 2-Oxoglutarate <=> 3-Phosphonooxypyruvate + L-Glutamate (R04173, EC 2.6.1.52). Catalysed by phosphoserine aminotransferase: ABWI00_11035.
3. O-Phospho-L-serine => L-Serine. O-Phospho-L-serine + H2O <=> L-Serine + Orthophosphate (R00582, EC 3.1.3.3). Catalysed by phosphoserine phosphatase: serB (ABWI00_13520); phosphoserine phosphatase: ABWI00_17210.

Betaine biosynthesis, choline => betaine (module M00555, complete in this genome)
1. Choline => Betaine aldehyde. Choline + Acceptor <=> Betaine aldehyde + Reduced acceptor (R01025, EC 1.1.99.1). Catalysed by choline dehydrogenase: betA (ABWI00_09020).
2. Betaine aldehyde => Betaine. Betaine aldehyde + NAD+ + H2O <=> Betaine + NADH + 2 H+ (R02565, EC 1.2.1.8). Catalysed by betaine-aldehyde dehydrogenase: betB (ABWI00_09015). Alternatively: Betaine aldehyde + NADP+ + H2O <=> Betaine + NADPH + 2 H+ (R02566, EC 1.2.1.8). Catalysed by betaine-aldehyde dehydrogenase: betB.

Glycine cleavage system (module M00621, complete in this genome)
1. Glycine + Lipoylprotein <=> [Protein]-S8-aminomethyldihydrolipoyllysine + CO2 (R03425, EC 1.4.4.2). Catalysed by glycine cleavage system P protein (glycine dehydrogenase): gcvP (ABWI00_19430).
2. [Protein]-S8-aminomethyldihydrolipoyllysine + Tetrahydrofolate <=> Dihydrolipoylprotein + 5,10-Methylenetetrahydrofolate + Ammonia (R04125, EC 2.1.2.10). Catalysed by glycine cleavage system T protein (aminomethyltransferase): gcvT (ABWI00_19440).
3. Dihydrolipoylprotein => Lipoylprotein. Dihydrolipoylprotein + NAD+ <=> Lipoylprotein + NADH + H+ (R03815, EC 1.8.1.4). Catalysed by dihydrolipoyl dehydrogenase: lpdA (ABWI00_04870), lpdA (ABWI00_17425).
4. From the substrate of step 2: Glycine + Tetrahydrofolate => Ammonia + 5,10-Methylenetetrahydrofolate. Glycine + Tetrahydrofolate + NAD+ <=> 5,10-Methylenetetrahydrofolate + Ammonia + CO2 + NADH + H+ (R01221, EC 1.4.1.27). Catalysed by glycine cleavage system P protein (glycine dehydrogenase): gcvP; dihydrolipoyl dehydrogenase: lpdA; glycine cleavage system T protein (aminomethyltransferase): gcvT; glycine cleavage system H protein: gcvH (ABWI00_19435).

Cysteine biosynthesis, homocysteine + serine => cysteine (module M00338, complete in this genome)
1. L-Serine + L-Homocysteine => L-Cystathionine. L-Serine + L-Homocysteine <=> L-Cystathionine + H2O (R01290, EC 4.2.1.22). Catalysed by cystathionine beta-synthase: ABWI00_03980.
2. L-Cystathionine <=> L-Cysteine. L-Cystathionine + H2O <=> L-Cysteine + Ammonia + 2-Oxobutanoate (R01001, EC 4.4.1.1). Catalysed by cystathionine gamma-lyase: ABWI00_03975.

Betaine degradation, bacteria, betaine => pyruvate (module M00975, partly present)
1. Betaine => N,N-Dimethylglycine. Reaction R13016.
2. N,N-Dimethylglycine => Sarcosine. N,N-Dimethylglycine + Tetrahydrofolate + Electron-transferring flavoprotein <=> Sarcosine + 5,10-Methylenetetrahydrofolate + Reduced electron-transferring flavoprotein (R01565, EC 1.5.8.4). Catalysed by dimethylglycine dehydrogenase: ABWI00_02555, ABWI00_02565, ABWI00_10970.
3. Sarcosine => Glycine. Sarcosine + H2O + Oxygen <=> Glycine + Formaldehyde + Hydrogen peroxide (R00610, EC 1.5.3.1). Catalysed by sarcosine oxidase, subunit alpha: ABWI00_01535; sarcosine oxidase, subunit beta: ABWI00_01545; sarcosine oxidase, subunit delta: ABWI00_01540; sarcosine oxidase, subunit gamma: ABWI00_01530. Alternatively: Sarcosine + Tetrahydrofolate + Oxygen <=> Glycine + 5,10-Methylenetetrahydrofolate + Hydrogen peroxide (R12967, EC 1.5.3.24). Catalysed by sarcosine oxidase, subunit alpha: ABWI00_01535; sarcosine oxidase, subunit beta: ABWI00_01545; sarcosine oxidase, subunit delta: ABWI00_01540; sarcosine oxidase, subunit gamma: ABWI00_01530.
4. Glycine <=> L-Serine. 5,10-Methylenetetrahydrofolate + Glycine + H2O <=> Tetrahydrofolate + L-Serine (R00945, EC 2.1.2.1). Catalysed by glycine hydroxymethyltransferase: glyA (ABWI00_05065).
5. L-Serine => Pyruvate. L-Serine <=> Pyruvate + Ammonia (R00220, EC 4.3.1.19). Catalysed by threonine dehydratase: ABWI00_03990, ABWI00_08430, ABWI00_09970.

Further reactions
Ectoine => N(alpha)-Acetyl-L-2,4-diaminobutyrate. Ectoine + H2O <=> N(alpha)-Acetyl-L-2,4-diaminobutyrate (R09800, EC 3.5.4.44). Catalysed by ectoine hydrolase: doeA (ABWI00_08760).
5-Hydroxyectoine <=> (2S,3S)-2-Acetamido-3-hydroxy-4-aminobutyrate. 5-Hydroxyectoine + H2O <=> (2S,3S)-2-Acetamido-3-hydroxy-4-aminobutyrate (R13638, EC 3.5.4.44). Catalysed by ectoine hydrolase: doeA.
L-Threonine <=> Glycine. L-Threonine <=> Glycine + Acetaldehyde (R00751, EC 4.1.2.48). Catalysed by threonine aldolase: ABWI00_10990.
Aminoacetone => Methylglyoxal. Aminoacetone + H2O + Oxygen <=> Methylglyoxal + Ammonia + Hydrogen peroxide (R02529, EC 1.4.3.4). Catalysed by monoamine oxidase: ABWI00_05515, ABWI00_15405.
Glycine <=> Glyoxylate. Glycine + 2-Oxoglutarate <=> Glyoxylate + L-Glutamate (R00372, EC 2.6.1.44). Catalysed by alanine-glyoxylate transaminase / serine-glyoxylate transaminase / serine-pyruvate transaminase: ABWI00_08700, ABWI00_08950.
Glycine => 5-Aminolevulinate. Succinyl-CoA + Glycine <=> 5-Aminolevulinate + CoA + CO2 (R00830, EC 2.3.1.37). Catalysed by 5-aminolevulinate synthase: hemA (ABWI00_14950), hemA (ABWI00_15625).
Glycine <=> L-Allothreonine. L-Allothreonine <=> Glycine + Acetaldehyde (R06171, EC 4.1.2.48). Catalysed by threonine aldolase: ABWI00_10990.
L-Threonine => 2-Oxobutanoate. L-Threonine <=> 2-Oxobutanoate + Ammonia (R00996, EC 4.3.1.19). Catalysed by threonine dehydratase: ABWI00_03990, ABWI00_08430, ABWI00_09970.
L-Serine <=> Hydroxypyruvate. L-Serine + Pyruvate <=> Hydroxypyruvate + L-Alanine (R00585, EC 2.6.1.51). Catalysed by alanine-glyoxylate transaminase / serine-glyoxylate transaminase / serine-pyruvate transaminase: ABWI00_08700, ABWI00_08950.
L-Serine <=> Glycine. L-Serine + Glyoxylate <=> Hydroxypyruvate + Glycine (R00588, EC 2.6.1.45). Catalysed by alanine-glyoxylate transaminase / serine-glyoxylate transaminase / serine-pyruvate transaminase: ABWI00_08700, ABWI00_08950.
L-Serine <=> D-Serine (R00589, EC 5.1.1.10). Catalysed by amino-acid racemase: ABWI00_21840.
L-Serine => L-Cysteine. L-Serine + Hydrogen sulfide <=> L-Cysteine + H2O (R00891, EC 4.2.1.22). Catalysed by cystathionine beta-synthase: ABWI00_03980.
L-Serine => Phosphatidylserine. CDP-diacylglycerol + L-Serine <=> CMP + Phosphatidylserine (R01800, EC 2.7.8.8). Catalysed by CDP-diacylglycerol---serine O-phosphatidyltransferase: ABWI00_02830, ABWI00_02850.
L-Serine => L-Tryptophan. L-Serine + Indoleglycerol phosphate <=> L-Tryptophan + D-Glyceraldehyde 3-phosphate + H2O (R02722, EC 4.2.1.20). Catalysed by tryptophan synthase alpha chain: trpA (ABWI00_15805); tryptophan synthase beta chain: trpB (ABWI00_15810).
D-Glycerate <=> Hydroxypyruvate. D-Glycerate + NAD+ <=> Hydroxypyruvate + NADH + H+ (R01388, EC 1.1.1.81). Catalysed by glyoxylate/hydroxypyruvate reductase: ABWI00_13485, ABWI00_14795.
D-Glycerate <=> Hydroxypyruvate. D-Glycerate + NADP+ <=> Hydroxypyruvate + NADPH + H+ (R01392, EC 1.1.1.79, 1.1.1.81). Catalysed by glyoxylate/hydroxypyruvate reductase: ABWI00_13485, ABWI00_14795.
D-Glycerate => 2-Phospho-D-glycerate. D-Glycerate + ATP <=> 2-Phospho-D-glycerate + ADP (R08572, EC 2.7.1.165). Catalysed by glycerate 2-kinase: ABWI00_08755.
2-Phospho-D-glycerate <=> 3-Phospho-D-glycerate (R01518, EC 5.4.2.11). Catalysed by 2,3-bisphosphoglycerate-dependent phosphoglycerate mutase: gpmA (ABWI00_13650).

Modules complete in this genome
Serine biosynthesis, glycerate-3P => serine (M00020)
Cysteine biosynthesis, homocysteine + serine => cysteine (M00338)
Threonine biosynthesis, aspartate => homoserine => threonine (M00018)
Betaine biosynthesis, choline => betaine (M00555)
Glycine cleavage system (M00621)
